Organism: Malus domestica
Source: PlantRegMap (part 1 of 4)
Method: promoter scan with the factor's binding motif, no further support

Genes with the motif in their promoter (6703):
MDP0000000999, MDP0000003574, MDP0000005879, MDP0000005892, MDP0000006177, MDP0000006982, MDP0000014365, MDP0000021756, MDP0000021772, MDP0000023799, MDP0000024484, MDP0000025145, MDP0000025413, MDP0000026750, MDP0000033287, MDP0000033458, MDP0000033699, MDP0000034413, MDP0000034798, MDP0000035607, MDP0000036086, MDP0000036388, MDP0000036424, MDP0000040235, MDP0000040238,
MDP0000040244, MDP0000040248, MDP0000040251, MDP0000040255, MDP0000044356, MDP0000047001, MDP0000049514, MDP0000052862, MDP0000055896, MDP0000056935, MDP0000057960, MDP0000061330, MDP0000061332, MDP0000063945, MDP0000064350, MDP0000065975, MDP0000069231, MDP0000069844, MDP0000069846, MDP0000083035, MDP0000086566, MDP0000087507, MDP0000088302, MDP0000088540, MDP0000090198,
MDP0000091064, MDP0000093883, MDP0000094058, MDP0000095013, MDP0000095375, MDP0000097240, MDP0000097845, MDP0000101302, MDP0000118825, MDP0000118831, MDP0000118899, MDP0000118904, MDP0000118943, MDP0000119066, MDP0000119071, MDP0000119222, MDP0000119265, MDP0000119284, MDP0000119341, MDP0000119406, MDP0000119431, MDP0000119500, MDP0000119634, MDP0000119699, MDP0000119725,
MDP0000119800, MDP0000119811, MDP0000119814, MDP0000119818, MDP0000119856, MDP0000119858, MDP0000119904, MDP0000119925, MDP0000119940, MDP0000119945, MDP0000120172, MDP0000120204, MDP0000120214, MDP0000120287, MDP0000120377, MDP0000120387, MDP0000120430, MDP0000120732, MDP0000120760, MDP0000120778, MDP0000120828, MDP0000120928, MDP0000120934, MDP0000121116, MDP0000121243,
MDP0000121291, MDP0000121309, MDP0000121345, MDP0000121385, MDP0000121396, MDP0000121461, MDP0000121464, MDP0000121520, MDP0000121525, MDP0000121526, MDP0000121575, MDP0000121576, MDP0000121598, MDP0000121603, MDP0000121625, MDP0000121628, MDP0000121633, MDP0000121634, MDP0000121646, MDP0000121657, MDP0000121690, MDP0000121754, MDP0000121783, MDP0000121830, MDP0000121840,
MDP0000121850, MDP0000121883, MDP0000121896, MDP0000121987, MDP0000122039, MDP0000122084, MDP0000122126, MDP0000122193, MDP0000122201, MDP0000122235, MDP0000122269, MDP0000122329, MDP0000122397, MDP0000122452, MDP0000122465, MDP0000122478, MDP0000122515, MDP0000122522, MDP0000122554, MDP0000122558, MDP0000122563, MDP0000122651, MDP0000122676, MDP0000122716, MDP0000122783,
MDP0000122787, MDP0000122842, MDP0000122904, MDP0000122913, MDP0000122978, MDP0000122993, MDP0000123078, MDP0000123092, MDP0000123130, MDP0000123172, MDP0000123186, MDP0000123242, MDP0000123251, MDP0000123286, MDP0000123346, MDP0000123347, MDP0000123414, MDP0000123429, MDP0000123443, MDP0000123455, MDP0000123463, MDP0000123466, MDP0000123562, MDP0000123571, MDP0000123573,
MDP0000123659, MDP0000123665, MDP0000123667, MDP0000123668, MDP0000123802, MDP0000123905, MDP0000124065, MDP0000124089, MDP0000124144, MDP0000124197, MDP0000124211, MDP0000124256, MDP0000124354, MDP0000124388, MDP0000124406, MDP0000124417, MDP0000124420, MDP0000124428, MDP0000124449, MDP0000124490, MDP0000124500, MDP0000124535, MDP0000124536, MDP0000124599, MDP0000124626,
MDP0000124634, MDP0000124674, MDP0000124742, MDP0000124781, MDP0000124821, MDP0000124868, MDP0000124910, MDP0000124927, MDP0000124935, MDP0000124938, MDP0000124945, MDP0000124963, MDP0000125021, MDP0000125159, MDP0000125233, MDP0000125344, MDP0000125401, MDP0000125428, MDP0000125452, MDP0000125466, MDP0000125572, MDP0000125601, MDP0000125650, MDP0000125671, MDP0000125673,
MDP0000125687, MDP0000125731, MDP0000125742, MDP0000125777, MDP0000125782, MDP0000125821, MDP0000125850, MDP0000125975, MDP0000126009, MDP0000126073, MDP0000126080, MDP0000126108, MDP0000126130, MDP0000126178, MDP0000126194, MDP0000126232, MDP0000126256, MDP0000126269, MDP0000126272, MDP0000126290, MDP0000126295, MDP0000126323, MDP0000126324, MDP0000126328, MDP0000126384,
MDP0000126389, MDP0000126479, MDP0000126481, MDP0000126623, MDP0000126728, MDP0000126770, MDP0000126801, MDP0000126831, MDP0000126842, MDP0000126844, MDP0000126972, MDP0000127005, MDP0000127009, MDP0000127015, MDP0000127019, MDP0000127024, MDP0000127085, MDP0000127332, MDP0000127491, MDP0000127499, MDP0000127503, MDP0000127521, MDP0000127605, MDP0000127617, MDP0000127619,
MDP0000127646, MDP0000127659, MDP0000127732, MDP0000127757, MDP0000127781, MDP0000127832, MDP0000127846, MDP0000127856, MDP0000127993, MDP0000127994, MDP0000128030, MDP0000128052, MDP0000128061, MDP0000128116, MDP0000128121, MDP0000128257, MDP0000128263, MDP0000128281, MDP0000128351, MDP0000128359, MDP0000128438, MDP0000128446, MDP0000128456, MDP0000128464, MDP0000128470,
MDP0000128581, MDP0000128651, MDP0000128653, MDP0000128743, MDP0000128767, MDP0000128803, MDP0000128896, MDP0000128950, MDP0000128979, MDP0000129053, MDP0000129126, MDP0000129163, MDP0000129192, MDP0000129203, MDP0000129221, MDP0000129295, MDP0000129321, MDP0000129347, MDP0000129394, MDP0000129460, MDP0000129490, MDP0000129515, MDP0000129532, MDP0000129561, MDP0000129677,
MDP0000129775, MDP0000129787, MDP0000129882, MDP0000129913, MDP0000129926, MDP0000129937, MDP0000129940, MDP0000129965, MDP0000129970, MDP0000130010, MDP0000130036, MDP0000130060, MDP0000130127, MDP0000130173, MDP0000130183, MDP0000130226, MDP0000130276, MDP0000130368, MDP0000130400, MDP0000130520, MDP0000130537, MDP0000130539, MDP0000130707, MDP0000130749, MDP0000130760,
MDP0000130825, MDP0000130849, MDP0000130920, MDP0000130932, MDP0000131039, MDP0000131115, MDP0000131161, MDP0000131213, MDP0000131218, MDP0000131262, MDP0000131279, MDP0000131315, MDP0000131323, MDP0000131346, MDP0000131366, MDP0000131368, MDP0000131371, MDP0000131531, MDP0000131550, MDP0000131577, MDP0000131594, MDP0000131597, MDP0000131637, MDP0000131655, MDP0000131822,
MDP0000131873, MDP0000131890, MDP0000131913, MDP0000131917, MDP0000132036, MDP0000132207, MDP0000132209, MDP0000132263, MDP0000132346, MDP0000132360, MDP0000132373, MDP0000132395, MDP0000132426, MDP0000132437, MDP0000132451, MDP0000132478, MDP0000132504, MDP0000132513, MDP0000132521, MDP0000132529, MDP0000132535, MDP0000132630, MDP0000132654, MDP0000132671, MDP0000132757,
MDP0000132758, MDP0000132839, MDP0000132840, MDP0000132843, MDP0000132856, MDP0000132870, MDP0000132919, MDP0000132922, MDP0000132952, MDP0000132977, MDP0000132990, MDP0000133120, MDP0000133157, MDP0000133164, MDP0000133188, MDP0000133198, MDP0000133203, MDP0000133239, MDP0000133340, MDP0000133347, MDP0000133444, MDP0000133538, MDP0000134174, MDP0000134189, MDP0000134248,
MDP0000134280, MDP0000134282, MDP0000134347, MDP0000134352, MDP0000134434, MDP0000134521, MDP0000134558, MDP0000134601, MDP0000134619, MDP0000134652, MDP0000134679, MDP0000134680, MDP0000134824, MDP0000134856, MDP0000134899, MDP0000134947, MDP0000135002, MDP0000135007, MDP0000135025, MDP0000135030, MDP0000135047, MDP0000135059, MDP0000135068, MDP0000135096, MDP0000135105,
MDP0000135235, MDP0000135244, MDP0000135262, MDP0000135303, MDP0000135482, MDP0000135598, MDP0000135662, MDP0000135665, MDP0000135668, MDP0000135671, MDP0000135784, MDP0000135827, MDP0000135936, MDP0000135954, MDP0000135974, MDP0000136030, MDP0000136032, MDP0000136041, MDP0000136076, MDP0000136090, MDP0000136104, MDP0000136140, MDP0000136177, MDP0000136194, MDP0000136236,
MDP0000136248, MDP0000136254, MDP0000136422, MDP0000136500, MDP0000136514, MDP0000136601, MDP0000136626, MDP0000136642, MDP0000136674, MDP0000136686, MDP0000136698, MDP0000136708, MDP0000136727, MDP0000136779, MDP0000136836, MDP0000136848, MDP0000136869, MDP0000136902, MDP0000137073, MDP0000137170, MDP0000137185, MDP0000137195, MDP0000137266, MDP0000137279, MDP0000137366,
MDP0000137399, MDP0000137403, MDP0000137420, MDP0000137441, MDP0000137540, MDP0000137567, MDP0000137841, MDP0000137855, MDP0000137888, MDP0000137948, MDP0000138035, MDP0000138039, MDP0000138059, MDP0000138075, MDP0000138123, MDP0000138172, MDP0000138215, MDP0000138218, MDP0000138221, MDP0000138249, MDP0000138275, MDP0000138284, MDP0000138307, MDP0000138367, MDP0000138400,
MDP0000138466, MDP0000138467, MDP0000138517, MDP0000138669, MDP0000138721, MDP0000138734, MDP0000138737, MDP0000138743, MDP0000138824, MDP0000138835, MDP0000138847, MDP0000138852, MDP0000138853, MDP0000138860, MDP0000138874, MDP0000138890, MDP0000138898, MDP0000138963, MDP0000139035, MDP0000139048, MDP0000139052, MDP0000139058, MDP0000139203, MDP0000139211, MDP0000139303,
MDP0000139362, MDP0000139392, MDP0000139433, MDP0000139465, MDP0000139526, MDP0000139529, MDP0000139551, MDP0000139585, MDP0000139613, MDP0000139637, MDP0000139664, MDP0000139709, MDP0000139731, MDP0000139807, MDP0000139910, MDP0000139961, MDP0000139962, MDP0000140003, MDP0000140150, MDP0000140151, MDP0000140187, MDP0000140220, MDP0000140233, MDP0000140313, MDP0000140444,
MDP0000140569, MDP0000140589, MDP0000140721, MDP0000140818, MDP0000140907, MDP0000140963, MDP0000141097, MDP0000141199, MDP0000141329, MDP0000141429, MDP0000141448, MDP0000141450, MDP0000141481, MDP0000141615, MDP0000141678, MDP0000141786, MDP0000141810, MDP0000141837, MDP0000141881, MDP0000141889, MDP0000141908, MDP0000142037, MDP0000142045, MDP0000142084, MDP0000142188,
MDP0000142206, MDP0000142242, MDP0000142351, MDP0000142403, MDP0000142446, MDP0000142456, MDP0000142478, MDP0000142665, MDP0000142667, MDP0000142676, MDP0000142734, MDP0000142742, MDP0000142785, MDP0000142835, MDP0000142861, MDP0000142895, MDP0000142937, MDP0000142957, MDP0000142966, MDP0000143004, MDP0000143005, MDP0000143011, MDP0000143015, MDP0000143048, MDP0000143092,
MDP0000143108, MDP0000143163, MDP0000143222, MDP0000143280, MDP0000143330, MDP0000143342, MDP0000143373, MDP0000143458, MDP0000143473, MDP0000143487, MDP0000143488, MDP0000143570, MDP0000143621, MDP0000143629, MDP0000143633, MDP0000143659, MDP0000143696, MDP0000143844, MDP0000143864, MDP0000144134, MDP0000144197, MDP0000144203, MDP0000144274, MDP0000144474, MDP0000144583,
MDP0000144618, MDP0000144652, MDP0000144695, MDP0000144792, MDP0000144793, MDP0000144846, MDP0000145032, MDP0000145323, MDP0000145335, MDP0000145401, MDP0000145422, MDP0000145425, MDP0000145463, MDP0000145511, MDP0000145512, MDP0000145525, MDP0000145527, MDP0000145554, MDP0000145663, MDP0000145752, MDP0000145760, MDP0000145858, MDP0000145897, MDP0000145996, MDP0000146047,
MDP0000146054, MDP0000146174, MDP0000146221, MDP0000146309, MDP0000146310, MDP0000146312, MDP0000146361, MDP0000146365, MDP0000146396, MDP0000146449, MDP0000146571, MDP0000146605, MDP0000146613, MDP0000146650, MDP0000146671, MDP0000146698, MDP0000146811, MDP0000146825, MDP0000146867, MDP0000146914, MDP0000146926, MDP0000146940, MDP0000146976, MDP0000146979, MDP0000146990,
MDP0000147049, MDP0000147118, MDP0000147123, MDP0000147137, MDP0000147242, MDP0000147250, MDP0000147294, MDP0000147342, MDP0000147356, MDP0000147398, MDP0000147415, MDP0000147419, MDP0000147470, MDP0000147523, MDP0000147538, MDP0000147542, MDP0000147563, MDP0000147700, MDP0000147719, MDP0000147745, MDP0000147787, MDP0000147794, MDP0000147796, MDP0000147846, MDP0000147875,
MDP0000147900, MDP0000147914, MDP0000148077, MDP0000148081, MDP0000148190, MDP0000148247, MDP0000148258, MDP0000148294, MDP0000148339, MDP0000148377, MDP0000148414, MDP0000148525, MDP0000148535, MDP0000148564, MDP0000148746, MDP0000148832, MDP0000148839, MDP0000148840, MDP0000148952, MDP0000149007, MDP0000149008, MDP0000149050, MDP0000149059, MDP0000149064, MDP0000149067,
MDP0000149088, MDP0000149168, MDP0000149205, MDP0000149222, MDP0000149241, MDP0000149274, MDP0000149320, MDP0000149322, MDP0000149346, MDP0000149354, MDP0000149385, MDP0000149417, MDP0000149474, MDP0000149513, MDP0000149527, MDP0000149531, MDP0000149570, MDP0000149663, MDP0000149680, MDP0000149835, MDP0000149857, MDP0000149922, MDP0000149943, MDP0000149973, MDP0000150033,
MDP0000150051, MDP0000150092, MDP0000150136, MDP0000150157, MDP0000150210, MDP0000150239, MDP0000150310, MDP0000150328, MDP0000150425, MDP0000150480, MDP0000150492, MDP0000150520, MDP0000150528, MDP0000150544, MDP0000150549, MDP0000150739, MDP0000150749, MDP0000150764, MDP0000150823, MDP0000150877, MDP0000150958, MDP0000150999, MDP0000151011, MDP0000151184, MDP0000151185,
MDP0000151227, MDP0000151273, MDP0000151484, MDP0000151526, MDP0000151547, MDP0000151647, MDP0000151721, MDP0000151748, MDP0000151862, MDP0000151871, MDP0000151939, MDP0000152067, MDP0000152120, MDP0000152232, MDP0000152263, MDP0000152287, MDP0000152290, MDP0000152366, MDP0000152377, MDP0000152400, MDP0000152410, MDP0000152438, MDP0000152448, MDP0000152495, MDP0000152496,
MDP0000152515, MDP0000152520, MDP0000152700, MDP0000152703, MDP0000152705, MDP0000152719, MDP0000152754, MDP0000152807, MDP0000152845, MDP0000152903, MDP0000153023, MDP0000153044, MDP0000153051, MDP0000153069, MDP0000153101, MDP0000153123, MDP0000153126, MDP0000153157, MDP0000153276, MDP0000153354, MDP0000153378, MDP0000153381, MDP0000153450, MDP0000153556, MDP0000153587,
MDP0000153725, MDP0000153733, MDP0000153820, MDP0000153839, MDP0000153883, MDP0000153894, MDP0000154013, MDP0000154121, MDP0000154214, MDP0000154297, MDP0000154312, MDP0000154356, MDP0000154371, MDP0000154438, MDP0000154442, MDP0000154467, MDP0000154475, MDP0000154668, MDP0000154686, MDP0000154788, MDP0000154864, MDP0000154892, MDP0000154902, MDP0000154937, MDP0000154986,
MDP0000155018, MDP0000155066, MDP0000155077, MDP0000155154, MDP0000155184, MDP0000155190, MDP0000155199, MDP0000155206, MDP0000155207, MDP0000155218, MDP0000155272, MDP0000155321, MDP0000155503, MDP0000155715, MDP0000155725, MDP0000155744, MDP0000155771, MDP0000156016, MDP0000156088, MDP0000156131, MDP0000156222, MDP0000156232, MDP0000156298, MDP0000156337, MDP0000156354,
MDP0000156363, MDP0000156376, MDP0000156440, MDP0000156450, MDP0000156700, MDP0000156729, MDP0000156775, MDP0000156841, MDP0000156895, MDP0000156943, MDP0000156993, MDP0000157029, MDP0000157033, MDP0000157034, MDP0000157072, MDP0000157109, MDP0000157111, MDP0000157113, MDP0000157374, MDP0000157382, MDP0000157397, MDP0000157412, MDP0000157419, MDP0000157423, MDP0000157560,
MDP0000157606, MDP0000157642, MDP0000157654, MDP0000157681, MDP0000157712, MDP0000157771, MDP0000157809, MDP0000157824, MDP0000157870, MDP0000157879, MDP0000157929, MDP0000157946, MDP0000158077, MDP0000158114, MDP0000158139, MDP0000158194, MDP0000158259, MDP0000158341, MDP0000158403, MDP0000158436, MDP0000158453, MDP0000158667, MDP0000158669, MDP0000158691, MDP0000158720,
MDP0000158812, MDP0000158853, MDP0000158855, MDP0000158864, MDP0000158877, MDP0000158888, MDP0000158893, MDP0000159058, MDP0000159103, MDP0000159111, MDP0000159189, MDP0000159228, MDP0000159240, MDP0000159280, MDP0000159344, MDP0000159448, MDP0000159491, MDP0000159548, MDP0000159620, MDP0000159656, MDP0000159747, MDP0000159765, MDP0000159783, MDP0000159869, MDP0000159916,
MDP0000159933, MDP0000159998, MDP0000160020, MDP0000160047, MDP0000160076, MDP0000160080, MDP0000160156, MDP0000160247, MDP0000160248, MDP0000160288, MDP0000160390, MDP0000160422, MDP0000160526, MDP0000160541, MDP0000160665, MDP0000160704, MDP0000160706, MDP0000160747, MDP0000160876, MDP0000160924, MDP0000160946, MDP0000160957, MDP0000160980, MDP0000161033, MDP0000161129,
MDP0000161139, MDP0000161157, MDP0000161160, MDP0000161194, MDP0000161275, MDP0000161368, MDP0000161376, MDP0000161383, MDP0000161397, MDP0000161398, MDP0000161417, MDP0000161448, MDP0000161487, MDP0000161505, MDP0000161533, MDP0000161677, MDP0000161691, MDP0000161757, MDP0000161758, MDP0000161840, MDP0000161842, MDP0000161954, MDP0000161957, MDP0000161987, MDP0000162027,
MDP0000162032, MDP0000162058, MDP0000162365, MDP0000162425, MDP0000162465, MDP0000162514, MDP0000162579, MDP0000162581, MDP0000162582, MDP0000162583, MDP0000162584, MDP0000162593, MDP0000162598, MDP0000162676, MDP0000162729, MDP0000162755, MDP0000162817, MDP0000162891, MDP0000162897, MDP0000162939, MDP0000163088, MDP0000163094, MDP0000163134, MDP0000163157, MDP0000163242,
MDP0000163246, MDP0000163248, MDP0000163346, MDP0000163448, MDP0000163467, MDP0000163471, MDP0000163493, MDP0000163505, MDP0000163540, MDP0000163580, MDP0000163645, MDP0000163713, MDP0000163831, MDP0000163852, MDP0000163893, MDP0000163931, MDP0000164019, MDP0000164138, MDP0000164161, MDP0000164232, MDP0000164330, MDP0000164359, MDP0000164383, MDP0000164409, MDP0000164430,
MDP0000164498, MDP0000164521, MDP0000164532, MDP0000164620, MDP0000164653, MDP0000164736, MDP0000164767, MDP0000164774, MDP0000164823, MDP0000164883, MDP0000164979, MDP0000165104, MDP0000165129, MDP0000165209, MDP0000165223, MDP0000165232, MDP0000165341, MDP0000165352, MDP0000165486, MDP0000165534, MDP0000165591, MDP0000165593, MDP0000165594, MDP0000165656, MDP0000165675,
MDP0000165690, MDP0000165699, MDP0000165715, MDP0000165749, MDP0000165797, MDP0000165859, MDP0000165865, MDP0000165946, MDP0000165990, MDP0000166077, MDP0000166087, MDP0000166089, MDP0000166117, MDP0000166124, MDP0000166138, MDP0000166195, MDP0000166224, MDP0000166432, MDP0000166578, MDP0000166584, MDP0000166647, MDP0000166721, MDP0000166790, MDP0000166913, MDP0000166937,
MDP0000166993, MDP0000166999, MDP0000167080, MDP0000167161, MDP0000167188, MDP0000167276, MDP0000167299, MDP0000167309, MDP0000167338, MDP0000167354, MDP0000167378, MDP0000167379, MDP0000167386, MDP0000167389, MDP0000167445, MDP0000167456, MDP0000167570, MDP0000167630, MDP0000167665, MDP0000167888, MDP0000167937, MDP0000167947, MDP0000167955, MDP0000167963, MDP0000167979,
MDP0000168033, MDP0000168054, MDP0000168076, MDP0000168100, MDP0000168101, MDP0000168165, MDP0000168203, MDP0000168216, MDP0000168263, MDP0000168556, MDP0000168595, MDP0000168631, MDP0000168632, MDP0000168652, MDP0000168773, MDP0000168801, MDP0000168857, MDP0000168894, MDP0000168897, MDP0000168904, MDP0000168932, MDP0000169017, MDP0000169076, MDP0000169087, MDP0000169113,
MDP0000169216, MDP0000169338, MDP0000169375, MDP0000169407, MDP0000169428, MDP0000169463, MDP0000169599, MDP0000169669, MDP0000169680, MDP0000169700, MDP0000169745, MDP0000169750, MDP0000169812, MDP0000169935, MDP0000169985, MDP0000170167, MDP0000170317, MDP0000170335, MDP0000170374, MDP0000170450, MDP0000170457, MDP0000170524, MDP0000170568, MDP0000170589, MDP0000170708,
MDP0000170800, MDP0000170841, MDP0000170853, MDP0000170857, MDP0000170858, MDP0000170863, MDP0000170865, MDP0000171078, MDP0000171255, MDP0000171271, MDP0000171451, MDP0000171453, MDP0000171563, MDP0000171628, MDP0000171645, MDP0000171672, MDP0000171686, MDP0000171689, MDP0000171724, MDP0000171771, MDP0000171847, MDP0000171887, MDP0000171924, MDP0000171955, MDP0000172030,
MDP0000172051, MDP0000172052, MDP0000172095, MDP0000172133, MDP0000172148, MDP0000172162, MDP0000172225, MDP0000172342, MDP0000172380, MDP0000172418, MDP0000172436, MDP0000172451, MDP0000172452, MDP0000172454, MDP0000172456, MDP0000172461, MDP0000172493, MDP0000172538, MDP0000172556, MDP0000172607, MDP0000172862, MDP0000172863, MDP0000172879, MDP0000172885, MDP0000172965,
MDP0000173095, MDP0000173149, MDP0000173395, MDP0000173425, MDP0000173477, MDP0000173505, MDP0000173566, MDP0000173679, MDP0000173686, MDP0000173700, MDP0000173726, MDP0000173749, MDP0000173769, MDP0000173822, MDP0000173856, MDP0000173931, MDP0000173942, MDP0000173968, MDP0000174090, MDP0000174107, MDP0000174161, MDP0000174282, MDP0000174334, MDP0000174368, MDP0000174426,
MDP0000174469, MDP0000174494, MDP0000174515, MDP0000174581, MDP0000174644, MDP0000174671, MDP0000174818, MDP0000174822, MDP0000174827, MDP0000174843, MDP0000174930, MDP0000174949, MDP0000174961, MDP0000174964, MDP0000175028, MDP0000175066, MDP0000175071, MDP0000175120, MDP0000175169, MDP0000175173, MDP0000175177, MDP0000175196, MDP0000175200, MDP0000175245, MDP0000175375,
MDP0000175377, MDP0000175433, MDP0000175487, MDP0000175555, MDP0000175650, MDP0000175692, MDP0000175827, MDP0000175835, MDP0000175861, MDP0000175904, MDP0000175999, MDP0000176019, MDP0000176031, MDP0000176096, MDP0000176185, MDP0000176217, MDP0000176224, MDP0000176227, MDP0000176260, MDP0000176263, MDP0000176334, MDP0000176409, MDP0000176441, MDP0000176449, MDP0000176510,
MDP0000176530, MDP0000176668, MDP0000176749, MDP0000176755, MDP0000176790, MDP0000176820, MDP0000176853, MDP0000176892, MDP0000176958, MDP0000176965, MDP0000176975, MDP0000177051, MDP0000177080, MDP0000177127, MDP0000177235, MDP0000177378, MDP0000177497, MDP0000177568, MDP0000177575, MDP0000177592, MDP0000177654, MDP0000177665, MDP0000177717, MDP0000177778, MDP0000177891,
MDP0000177991, MDP0000178042, MDP0000178196, MDP0000178307, MDP0000178319, MDP0000178400, MDP0000178402, MDP0000178426, MDP0000178506, MDP0000178527, MDP0000178529, MDP0000178537, MDP0000178586, MDP0000178641, MDP0000178717, MDP0000178814, MDP0000178931, MDP0000178948, MDP0000179083, MDP0000179121, MDP0000179145, MDP0000179150, MDP0000179251, MDP0000179306, MDP0000179339,
MDP0000179421, MDP0000179423, MDP0000179437, MDP0000179479, MDP0000179520, MDP0000179656, MDP0000179760, MDP0000179769, MDP0000179880, MDP0000179962, MDP0000180227, MDP0000180266, MDP0000180284, MDP0000180302, MDP0000180310, MDP0000180376, MDP0000180382, MDP0000180538, MDP0000180637, MDP0000180676, MDP0000180752, MDP0000180764, MDP0000180879, MDP0000180936, MDP0000180993,
MDP0000180995, MDP0000181017, MDP0000181150, MDP0000181206, MDP0000181324, MDP0000181342, MDP0000181347, MDP0000181362, MDP0000181414, MDP0000181419, MDP0000181464, MDP0000181524, MDP0000181535, MDP0000181641, MDP0000181717, MDP0000181718, MDP0000181722, MDP0000181802, MDP0000181826, MDP0000181844, MDP0000181883, MDP0000181929, MDP0000181940, MDP0000182020, MDP0000182066,
MDP0000182164, MDP0000182231, MDP0000182262, MDP0000182331, MDP0000182445, MDP0000182482, MDP0000182487, MDP0000182497, MDP0000182693, MDP0000182695, MDP0000182749, MDP0000182763, MDP0000182885, MDP0000182939, MDP0000183110, MDP0000183112, MDP0000183257, MDP0000183286, MDP0000183326, MDP0000183456, MDP0000183478, MDP0000183506, MDP0000183530, MDP0000183540, MDP0000183627,
MDP0000183688, MDP0000184002, MDP0000184031, MDP0000184044, MDP0000184045, MDP0000184048, MDP0000184106, MDP0000184140, MDP0000184143, MDP0000184234, MDP0000184285, MDP0000184292, MDP0000184300, MDP0000184459, MDP0000184567, MDP0000184606, MDP0000184610, MDP0000184743, MDP0000184848, MDP0000184922, MDP0000184957, MDP0000185169, MDP0000185238, MDP0000185253, MDP0000185288,
MDP0000185293, MDP0000185340, MDP0000185350, MDP0000185364, MDP0000185455, MDP0000185489, MDP0000185660, MDP0000185661, MDP0000185766, MDP0000185796, MDP0000185820, MDP0000185846, MDP0000185881, MDP0000185953, MDP0000185978, MDP0000185979, MDP0000186016, MDP0000186024, MDP0000186031, MDP0000186074, MDP0000186131, MDP0000186226, MDP0000186271, MDP0000186290, MDP0000186360,
MDP0000186381, MDP0000186423, MDP0000186465, MDP0000186497, MDP0000186511, MDP0000186541, MDP0000186547, MDP0000186548, MDP0000186553, MDP0000186555, MDP0000186556, MDP0000186560, MDP0000186579, MDP0000186584, MDP0000186602, MDP0000186627, MDP0000186646, MDP0000186655, MDP0000186694, MDP0000186701, MDP0000186762, MDP0000186775, MDP0000186783, MDP0000186796, MDP0000186872,
MDP0000186949, MDP0000186967, MDP0000187103, MDP0000187200, MDP0000187268, MDP0000187287, MDP0000187320, MDP0000187572, MDP0000187599, MDP0000187637, MDP0000187655, MDP0000187670, MDP0000187687, MDP0000187697, MDP0000187794, MDP0000187830, MDP0000187858, MDP0000187921, MDP0000187988, MDP0000188003, MDP0000188077, MDP0000188113, MDP0000188138, MDP0000188242, MDP0000188304,
MDP0000188336, MDP0000188529, MDP0000188531, MDP0000188562, MDP0000188581, MDP0000188613, MDP0000188633, MDP0000188637, MDP0000188674, MDP0000188711, MDP0000188873, MDP0000188919, MDP0000188935, MDP0000188945, MDP0000188949, MDP0000189036, MDP0000189164, MDP0000189196, MDP0000189331, MDP0000189372, MDP0000189373, MDP0000189381, MDP0000189384, MDP0000189391, MDP0000189482,
MDP0000189484, MDP0000189486, MDP0000189545, MDP0000189592, MDP0000189664, MDP0000189718, MDP0000189736, MDP0000189746, MDP0000189952, MDP0000189954, MDP0000189975, MDP0000190016, MDP0000190030, MDP0000190066, MDP0000190067, MDP0000190132, MDP0000190175, MDP0000190231, MDP0000190247, MDP0000190316, MDP0000190369, MDP0000190405, MDP0000190438, MDP0000190460, MDP0000190484,
MDP0000190508, MDP0000190553, MDP0000190587, MDP0000190783, MDP0000190810, MDP0000191034, MDP0000191148, MDP0000191231, MDP0000191282, MDP0000191329, MDP0000191358, MDP0000191360, MDP0000191379, MDP0000191466, MDP0000191469, MDP0000191488, MDP0000191492, MDP0000191559, MDP0000191584, MDP0000191614, MDP0000191663, MDP0000191667, MDP0000191710, MDP0000191727, MDP0000191741,
MDP0000191767, MDP0000191786, MDP0000191837, MDP0000191839, MDP0000191853, MDP0000191867, MDP0000191926, MDP0000191949, MDP0000192000, MDP0000192014, MDP0000192041, MDP0000192092, MDP0000192108, MDP0000192271, MDP0000192366, MDP0000192432, MDP0000192433, MDP0000192468, MDP0000192506, MDP0000192603, MDP0000192617, MDP0000192638, MDP0000192671, MDP0000192746, MDP0000192796,
MDP0000192797, MDP0000192819, MDP0000192830, MDP0000192892, MDP0000192956, MDP0000192967, MDP0000192979, MDP0000193011, MDP0000193095, MDP0000193189, MDP0000193201, MDP0000193278, MDP0000193465, MDP0000193481, MDP0000193532, MDP0000193605, MDP0000193649, MDP0000193664, MDP0000193704, MDP0000193729, MDP0000193810, MDP0000193819, MDP0000193822, MDP0000193828, MDP0000193834

Regulon: MDP0000759299 targets
